Phosphatidylserine biosynthesis in Potamotrygon motoro

Class: Phospholipid metabolism. Proteins placed by automatic annotation (unreviewed entries).

Member: L-serine-phosphatidylethanolamine phosphatidyltransferase (EC 2.7.8.29). Genes: PTDSS (A0A5J6SDV6)
  a 1,2-diacyl-sn-glycero-3-phosphoethanolamine + L-serine = a 1,2-diacyl-sn-glycero-3-phospho-L-serine + ethanolamine [RHEA:27606]
  1-(1Z-octadecenyl)-2-(4Z,7Z,10Z,13Z,16Z,19Z-docosahexaenoyl)-sn-glycero-3-phosphoethanolamine + L-serine = 1-(1Z-octadecenyl)-2-(4Z,7Z,10Z,13Z,16Z,19Z-docosahexaenoyl)-sn-glycero-3-phospho-L-serine + ethanolamine [RHEA:41496]
  1-octadecanoyl-2-(9Z-octadecenoyl)-sn-glycero-3-phosphoethanolamine + L-serine = 1-octadecanoyl-2-(9Z-octadecenoyl)-sn-glycero-3-phospho-L-serine + ethanolamine [RHEA:40795]
  1-octadecanoyl-2-(5Z,8Z,11Z,14Z)-eicosatetraenoyl-sn-glycero-3-phosphoethanolamine + L-serine = 1-octadecanoyl-2-(5Z,8Z,11Z,14Z)-eicosatetraenoyl-sn-glycero-3-phosphoserine + ethanolamine [RHEA:41500]
  1-octadecanoyl-2-(4Z,7Z,10Z,13Z,16Z,19Z-docosahexaenoyl)-sn-glycero-3-phosphoethanolamine + L-serine = 1-octadecanoyl-2-(4Z,7Z,10Z,13Z,16Z,19Z-docosahexaenoyl)-sn-glycero-3-phosphoserine + ethanolamine [RHEA:41492]
  1-hexadecanoyl-2-(4Z,7Z,10Z,13Z,16Z,19Z-docosahexaenoyl)-sn-glycero-3-phosphoethanolamine + L-serine = 1-hexadecanoyl-2-(4Z,7Z,10Z,13Z,16Z,19Z-docosahexaenoyl)-sn-glycero-3-phosphoserine + ethanolamine [RHEA:41488]
  1-hexadecanoyl-2-(9Z-octadecenoyl)-sn-glycero-3-phosphoethanolamine + L-serine = 1-hexadecanoyl-2-(9Z-octadecenoyl)-sn-glycero-3-phospho-L-serine + ethanolamine [RHEA:41484]
  1-(1Z-octadecenyl)-2-(5Z,8Z,11Z,14Z- eicosatetraenoyl)-sn-glycero-3-phosphoethanolamine + L-serine = 1-(1Z-octadecenyl)-2-(5Z,8Z,11Z,14Z-eicosatetraenoyl)-sn-glycero-3-phospho-L-serine + ethanolamine [RHEA:41604]
  1-(1Z-octadecenyl)-2-(9Z-octadecenoyl)-sn-glycero-3-phosphoethanolamine + L-serine = 1-(1Z-octadecenyl)-2-(9Z-octadecenoyl)-sn-glycero-3-phospho-L-serine + ethanolamine [RHEA:41600]
Member: L-serine-phosphatidylethanolamine phosphatidyltransferase (EC 2.7.8.29). Genes: PTDSS (A0A5J6SDS2)
  a 1,2-diacyl-sn-glycero-3-phosphoethanolamine + L-serine = a 1,2-diacyl-sn-glycero-3-phospho-L-serine + ethanolamine [RHEA:27606]
  1-(1Z-octadecenyl)-2-(9Z-octadecenoyl)-sn-glycero-3-phosphoethanolamine + L-serine = 1-(1Z-octadecenyl)-2-(9Z-octadecenoyl)-sn-glycero-3-phospho-L-serine + ethanolamine [RHEA:41600]
  1-(1Z-octadecenyl)-2-(4Z,7Z,10Z,13Z,16Z,19Z-docosahexaenoyl)-sn-glycero-3-phosphoethanolamine + L-serine = 1-(1Z-octadecenyl)-2-(4Z,7Z,10Z,13Z,16Z,19Z-docosahexaenoyl)-sn-glycero-3-phospho-L-serine + ethanolamine [RHEA:41496]
  1-hexadecanoyl-2-(9Z-octadecenoyl)-sn-glycero-3-phosphoethanolamine + L-serine = 1-hexadecanoyl-2-(9Z-octadecenoyl)-sn-glycero-3-phospho-L-serine + ethanolamine [RHEA:41484]
  1-(1Z-octadecenyl)-2-(5Z,8Z,11Z,14Z- eicosatetraenoyl)-sn-glycero-3-phosphoethanolamine + L-serine = 1-(1Z-octadecenyl)-2-(5Z,8Z,11Z,14Z-eicosatetraenoyl)-sn-glycero-3-phospho-L-serine + ethanolamine [RHEA:41604]
  1-octadecanoyl-2-(9Z-octadecenoyl)-sn-glycero-3-phosphoethanolamine + L-serine = 1-octadecanoyl-2-(9Z-octadecenoyl)-sn-glycero-3-phospho-L-serine + ethanolamine [RHEA:40795]
  1-hexadecanoyl-2-(4Z,7Z,10Z,13Z,16Z,19Z-docosahexaenoyl)-sn-glycero-3-phosphoethanolamine + L-serine = 1-hexadecanoyl-2-(4Z,7Z,10Z,13Z,16Z,19Z-docosahexaenoyl)-sn-glycero-3-phosphoserine + ethanolamine [RHEA:41488]
  1-octadecanoyl-2-(4Z,7Z,10Z,13Z,16Z,19Z-docosahexaenoyl)-sn-glycero-3-phosphoethanolamine + L-serine = 1-octadecanoyl-2-(4Z,7Z,10Z,13Z,16Z,19Z-docosahexaenoyl)-sn-glycero-3-phosphoserine + ethanolamine [RHEA:41492]
  1-octadecanoyl-2-(5Z,8Z,11Z,14Z)-eicosatetraenoyl-sn-glycero-3-phosphoethanolamine + L-serine = 1-octadecanoyl-2-(5Z,8Z,11Z,14Z)-eicosatetraenoyl-sn-glycero-3-phosphoserine + ethanolamine [RHEA:41500]
Member: L-serine-phosphatidylethanolamine phosphatidyltransferase (EC 2.7.8.29). Genes: PTDSS (A0A5J6SGC6)
  a 1,2-diacyl-sn-glycero-3-phosphoethanolamine + L-serine = a 1,2-diacyl-sn-glycero-3-phospho-L-serine + ethanolamine [RHEA:27606]
  1-(1Z-octadecenyl)-2-(9Z-octadecenoyl)-sn-glycero-3-phosphoethanolamine + L-serine = 1-(1Z-octadecenyl)-2-(9Z-octadecenoyl)-sn-glycero-3-phospho-L-serine + ethanolamine [RHEA:41600]
  1-octadecanoyl-2-(5Z,8Z,11Z,14Z)-eicosatetraenoyl-sn-glycero-3-phosphoethanolamine + L-serine = 1-octadecanoyl-2-(5Z,8Z,11Z,14Z)-eicosatetraenoyl-sn-glycero-3-phosphoserine + ethanolamine [RHEA:41500]
  1-hexadecanoyl-2-(9Z-octadecenoyl)-sn-glycero-3-phosphoethanolamine + L-serine = 1-hexadecanoyl-2-(9Z-octadecenoyl)-sn-glycero-3-phospho-L-serine + ethanolamine [RHEA:41484]
  1-(1Z-octadecenyl)-2-(4Z,7Z,10Z,13Z,16Z,19Z-docosahexaenoyl)-sn-glycero-3-phosphoethanolamine + L-serine = 1-(1Z-octadecenyl)-2-(4Z,7Z,10Z,13Z,16Z,19Z-docosahexaenoyl)-sn-glycero-3-phospho-L-serine + ethanolamine [RHEA:41496]
  1-hexadecanoyl-2-(4Z,7Z,10Z,13Z,16Z,19Z-docosahexaenoyl)-sn-glycero-3-phosphoethanolamine + L-serine = 1-hexadecanoyl-2-(4Z,7Z,10Z,13Z,16Z,19Z-docosahexaenoyl)-sn-glycero-3-phosphoserine + ethanolamine [RHEA:41488]
  1-octadecanoyl-2-(9Z-octadecenoyl)-sn-glycero-3-phosphoethanolamine + L-serine = 1-octadecanoyl-2-(9Z-octadecenoyl)-sn-glycero-3-phospho-L-serine + ethanolamine [RHEA:40795]
  1-octadecanoyl-2-(4Z,7Z,10Z,13Z,16Z,19Z-docosahexaenoyl)-sn-glycero-3-phosphoethanolamine + L-serine = 1-octadecanoyl-2-(4Z,7Z,10Z,13Z,16Z,19Z-docosahexaenoyl)-sn-glycero-3-phosphoserine + ethanolamine [RHEA:41492]
  1-(1Z-octadecenyl)-2-(5Z,8Z,11Z,14Z- eicosatetraenoyl)-sn-glycero-3-phosphoethanolamine + L-serine = 1-(1Z-octadecenyl)-2-(5Z,8Z,11Z,14Z-eicosatetraenoyl)-sn-glycero-3-phospho-L-serine + ethanolamine [RHEA:41604]
Member: L-serine-phosphatidylethanolamine phosphatidyltransferase (EC 2.7.8.29). Genes: PTDSS1 (A0A5J6SEL2)
  a 1,2-diacyl-sn-glycero-3-phosphoethanolamine + L-serine = a 1,2-diacyl-sn-glycero-3-phospho-L-serine + ethanolamine [RHEA:27606]
  a 1,2-diacyl-sn-glycero-3-phosphocholine + L-serine = a 1,2-diacyl-sn-glycero-3-phospho-L-serine + choline [RHEA:45088]
